S-adenosylmethioninamine biosynthesis in Hericium alpestre

Class: Amine and polyamine biosynthesis. Proteins placed by automatic annotation (unreviewed entries).

Other members. Genes: EWM64_g10966 (A0A4Y9ZE03)
